Tetrahydrofolate interconversion in Butyricicoccus pullicaecorum 1.2

Class: One-carbon metabolism. Proteins placed by automatic annotation (unreviewed entries).

Member: glycine hydroxymethyltransferase (EC 2.1.2.1). Genes: glyA (HMPREF1526_01986, R8VX23)
  (6R)-5,10-methylene-5,6,7,8-tetrahydrofolate + glycine + H2O = (6S)-5,6,7,8-tetrahydrofolate + L-serine [RHEA:15481]
Member: formate--tetrahydrofolate ligase (EC 6.3.4.3). Genes: fhs (HMPREF1526_02929, R8VX40)
  (6S)-5,6,7,8-tetrahydrofolate + formate + ATP = (6R)-10-formyltetrahydrofolate + ADP + phosphate [RHEA:20221]
Member: methylenetetrahydrofolate dehydrogenase (NADP(+)) (EC 1.5.1.5); methenyltetrahydrofolate cyclohydrolase (EC 3.5.4.9). Genes: folD (HMPREF1526_00188, R8W477)
  (6R)-5,10-methylene-5,6,7,8-tetrahydrofolate + NADP(+) = (6R)-5,10-methenyltetrahydrofolate + NADPH [RHEA:22812]
  (6R)-5,10-methenyltetrahydrofolate + H2O = (6R)-10-formyltetrahydrofolate + H(+) [RHEA:23700]
Other members. Genes: HMPREF1526_01853 (R8W1Y1)
